Organism: Comamonas serinivorans. Proteins placed by automatic annotation (unreviewed entries).

Sub-pathway: glycolate from 2-phosphoglycolate
Step 1 of 1: phosphoglycolate phosphatase (EC 3.1.3.18). Genes: CCO03_02665 (A0A1Y0EKC1)
  2-phosphoglycolate + H2O = glycolate + phosphate [RHEA:14369]

Pathway: glycolate biosynthesis (organic acid metabolism) in Comamonas serinivorans.
